Protein translocation > endoplasmic reticulum > co-translational insertion system
Cyanidioschyzon merolae, MapMan bin assignment (Mercator4 X4, Ensembl Plants 39)

Identifier: 23.3.1
Parent bin: Protein translocation > endoplasmic reticulum
Child terms with annotated genes: Protein translocation > endoplasmic reticulum > co-translational insertion system > SRP (signal recognition particle) complex (2); Protein translocation > endoplasmic reticulum > co-translational insertion system > SRP (signal recognition particle) receptor complex (1); Protein translocation > endoplasmic reticulum > co-translational insertion system > Sec61 subcomplex (1)

Protein translocation > endoplasmic reticulum > co-translational insertion system > SRP (signal recognition particle) complex (2):
- CYME_CMO152C (signal recognition particle recognition component SRP54)
- CYME_CMR091C (probable signal recognition particle targeting component SRP19)

Protein translocation > endoplasmic reticulum > co-translational insertion system > SRP (signal recognition particle) receptor complex (1):
- CYME_CME016C (signal recognition particle receptor alpha subunit)

Protein translocation > endoplasmic reticulum > co-translational insertion system > Sec61 subcomplex (1):
- CYME_CMK192C (Sec61 alpha subunit)
